Pathway: Lipoic acid metabolism - Mangrovivirga cuniculi
KEGG pathway fpf00785
Organism: Mangrovivirga cuniculi (Prokaryotes > Bacteria > Bacteroidota > Mangrovivirga)
Projected from a reference pathway through KEGG orthologs, so not all of it need apply to this organism.
Class: Metabolism > Metabolism of cofactors and vitamins

## Pyruvate oxidation, pyruvate => acetyl-CoA (module M00307, complete in this genome)
1) Pyruvate + Thiamin diphosphate => 2-(alpha-Hydroxyethyl)thiamine diphosphate. Pyruvate + Thiamin diphosphate <=> 2-(alpha-Hydroxyethyl)thiamine diphosphate + CO2 (R00014, EC 1.2.4.1). Catalysed by pyruvate dehydrogenase E1 component subunit alpha: pdhA (DCC35_01555); pyruvate dehydrogenase E1 component subunit beta: DCC35_08600.
2) 2-(alpha-Hydroxyethyl)thiamine diphosphate + Enzyme N6-(lipoyl)lysine <=> [Dihydrolipoyllysine-residue acetyltransferase] S-acetyldihydrolipoyllysine + Thiamin diphosphate (R03270, EC 1.2.4.1). Catalysed by pyruvate dehydrogenase E1 component subunit alpha: pdhA; pyruvate dehydrogenase E1 component subunit beta: DCC35_08600.
3) [Dihydrolipoyllysine-residue acetyltransferase] S-acetyldihydrolipoyllysine => Acetyl-CoA + Enzyme N6-(dihydrolipoyl)lysine. Acetyl-CoA + Enzyme N6-(dihydrolipoyl)lysine <=> CoA + [Dihydrolipoyllysine-residue acetyltransferase] S-acetyldihydrolipoyllysine (R02569, EC 2.3.1.12). Catalysed by pyruvate dehydrogenase E2 component (dihydrolipoyllysine-residue acetyltransferase): DCC35_09155.
Alternative to steps 1-3: Pyruvate => Acetyl-CoA. Pyruvate + CoA + NAD+ <=> Acetyl-CoA + CO2 + NADH + H+ (R00209, EC 1.2.1.104). Catalysed by pyruvate dehydrogenase E1 component subunit alpha: pdhA; pyruvate dehydrogenase E1 component subunit beta: DCC35_08600; dihydrolipoyl dehydrogenase: lpdA (DCC35_00095), lpdA (DCC35_05620), DCC35_15265; pyruvate dehydrogenase E2 component (dihydrolipoyllysine-residue acetyltransferase): DCC35_09155.
4) Enzyme N6-(dihydrolipoyl)lysine <=> Enzyme N6-(lipoyl)lysine. Enzyme N6-(dihydrolipoyl)lysine + NAD+ <=> Enzyme N6-(lipoyl)lysine + NADH + H+ (R07618, EC 1.8.1.4). Catalysed by dihydrolipoyl dehydrogenase: lpdA, DCC35_15265.

## Glycine cleavage system (module M00621, complete in this genome)
1) Glycine + Lipoylprotein <=> [Protein]-S8-aminomethyldihydrolipoyllysine + CO2 (R03425, EC 1.4.4.2). Catalysed by glycine cleavage system P protein (glycine dehydrogenase): gcvP (DCC35_01645).
2) [Protein]-S8-aminomethyldihydrolipoyllysine + Tetrahydrofolate <=> Dihydrolipoylprotein + 5,10-Methylenetetrahydrofolate + Ammonia (R04125, EC 2.1.2.10). Catalysed by glycine cleavage system T protein (aminomethyltransferase): gcvT (DCC35_18155).
3) Dihydrolipoylprotein <=> Lipoylprotein. Dihydrolipoylprotein + NAD+ <=> Lipoylprotein + NADH + H+ (R03815, EC 1.8.1.4). Catalysed by dihydrolipoyl dehydrogenase: lpdA, DCC35_15265.
4) From the substrate of step 2: Glycine + Tetrahydrofolate => Ammonia + 5,10-Methylenetetrahydrofolate. Glycine + Tetrahydrofolate + NAD+ <=> 5,10-Methylenetetrahydrofolate + Ammonia + CO2 + NADH + H+ (R01221, EC 1.4.1.27). Catalysed by glycine cleavage system P protein (glycine dehydrogenase): gcvP; dihydrolipoyl dehydrogenase: lpdA, DCC35_15265; glycine cleavage system T protein (aminomethyltransferase): gcvT; glycine cleavage system H protein: gcvH (DCC35_06110).

## Lipoic acid biosynthesis, plants and bacteria, octanoyl-ACP => dihydrolipoyl-E2/H (module M00881, partly present)
1) Octanoyl-[acp] => [Lipoyl-carrier protein E2]-N6-octanoyl-L-lysine. Reaction R12427. No gene is listed for this step.
2) [Lipoyl-carrier protein E2]-N6-octanoyl-L-lysine => Enzyme N6-(dihydrolipoyl)lysine. [Lipoyl-carrier protein E2]-N6-octanoyl-L-lysine + [Fe-S] cluster scaffold protein carrying a [4Fe-4S]2+ cluster + 2 S-Adenosyl-L-methionine + 2 Reduced [2Fe-2S] ferredoxin + 8 H+ <=> Enzyme N6-(dihydrolipoyl)lysine + [Fe-S] cluster scaffold protein + 2 Hydrogen sulfide + 4 Fe2+ + 2 L-Methionine + 2 5'-Deoxyadenosine + 2 Oxidized [2Fe-2S] ferredoxin (R12423, EC 2.8.1.8). Catalysed by lipoyl synthase: lipA (DCC35_01635).
3) From the substrate of step 1: Octanoyl-[acp] => [Glycine cleavage system H]-N6-octanoyl-L-lysine. Reaction R12428. No gene is listed for this step.
4) [Glycine cleavage system H]-N6-octanoyl-L-lysine => Dihydrolipoylprotein. [Glycine cleavage system H]-N6-octanoyl-L-lysine + [Fe-S] cluster scaffold protein carrying a [4Fe-4S]2+ cluster + 2 S-Adenosyl-L-methionine + 2 Reduced [2Fe-2S] ferredoxin + 8 H+ <=> Dihydrolipoylprotein + [Fe-S] cluster scaffold protein + 2 Hydrogen sulfide + 4 Fe2+ + 2 L-Methionine + 2 5'-Deoxyadenosine + 2 Oxidized [2Fe-2S] ferredoxin (R12424, EC 2.8.1.8). Catalysed by lipoyl synthase: lipA.

## Further reactions
2-Oxoglutarate + Thiamin diphosphate => 3-Carboxy-1-hydroxypropyl-ThPP. 2-Oxoglutarate + Thiamin diphosphate <=> 3-Carboxy-1-hydroxypropyl-ThPP + CO2 (R00621, EC 1.2.4.2). Catalysed by 2-oxoglutarate dehydrogenase E1 component: DCC35_00105.
3-Carboxy-1-hydroxypropyl-ThPP + Enzyme N6-(lipoyl)lysine <=> [Dihydrolipoyllysine-residue succinyltransferase] S-succinyldihydrolipoyllysine + Thiamin diphosphate (R03316, EC 1.2.4.2). Catalysed by 2-oxoglutarate dehydrogenase E1 component: DCC35_00105.
Links Thiamin diphosphate + 3-Methyl-2-oxobutanoic acid and 2-Methyl-1-hydroxypropyl-ThPP. 3-Methyl-2-oxobutanoic acid + Thiamin diphosphate <=> 2-Methyl-1-hydroxypropyl-ThPP + CO2 (R07599, EC 1.2.4.4). Catalysed by 2-oxoisovalerate dehydrogenase E1 component: DCC35_01605.
Links 2-Methyl-1-hydroxypropyl-ThPP + Enzyme N6-(lipoyl)lysine and Thiamin diphosphate + [Dihydrolipoyllysine-residue (2-methylpropanoyl)transferase] S-(2-methylpropanoyl)dihydrolipoyllysine. 2-Methyl-1-hydroxypropyl-ThPP + Enzyme N6-(lipoyl)lysine <=> [Dihydrolipoyllysine-residue (2-methylpropanoyl)transferase] S-(2-methylpropanoyl)dihydrolipoyllysine + Thiamin diphosphate (R07600, EC 1.2.4.4). Catalysed by 2-oxoisovalerate dehydrogenase E1 component: DCC35_01605.
Links Thiamin diphosphate + 4-Methyl-2-oxopentanoate and 3-Methyl-1-hydroxybutyl-ThPP. 4-Methyl-2-oxopentanoate + Thiamin diphosphate <=> 3-Methyl-1-hydroxybutyl-ThPP + CO2 (R07601, EC 1.2.4.4). Catalysed by 2-oxoisovalerate dehydrogenase E1 component: DCC35_01605.
Links 3-Methyl-1-hydroxybutyl-ThPP + Enzyme N6-(lipoyl)lysine and Thiamin diphosphate + [Dihydrolipoyllysine-residue (2-methylpropanoyl)transferase] S-(3-methylbutanoyl)dihydrolipoyllysine. 3-Methyl-1-hydroxybutyl-ThPP + Enzyme N6-(lipoyl)lysine <=> [Dihydrolipoyllysine-residue (2-methylpropanoyl)transferase] S-(3-methylbutanoyl)dihydrolipoyllysine + Thiamin diphosphate (R07602, EC 1.2.4.4). Catalysed by 2-oxoisovalerate dehydrogenase E1 component: DCC35_01605.
Links Thiamin diphosphate + (S)-3-Methyl-2-oxopentanoic acid and 2-Methyl-1-hydroxybutyl-ThPP. (S)-3-Methyl-2-oxopentanoic acid + Thiamin diphosphate <=> 2-Methyl-1-hydroxybutyl-ThPP + CO2 (R07603, EC 1.2.4.4). Catalysed by 2-oxoisovalerate dehydrogenase E1 component: DCC35_01605.
Links 2-Methyl-1-hydroxybutyl-ThPP + Enzyme N6-(lipoyl)lysine and Thiamin diphosphate + [Dihydrolipoyllysine-residue (2-methylpropanoyl)transferase] S-(2-methylbutanoyl)dihydrolipoyllysine. 2-Methyl-1-hydroxybutyl-ThPP + Enzyme N6-(lipoyl)lysine <=> [Dihydrolipoyllysine-residue (2-methylpropanoyl)transferase] S-(2-methylbutanoyl)dihydrolipoyllysine + Thiamin diphosphate (R07604, EC 1.2.4.4). Catalysed by 2-oxoisovalerate dehydrogenase E1 component: DCC35_01605.
[Dihydrolipoyllysine-residue succinyltransferase] S-glutaryldihydrolipoyllysine => Enzyme N6-(dihydrolipoyl)lysine + Glutaryl-CoA. Glutaryl-CoA + Enzyme N6-(dihydrolipoyl)lysine <=> CoA + [Dihydrolipoyllysine-residue succinyltransferase] S-glutaryldihydrolipoyllysine (R02571, EC 2.3.1.61). Catalysed by 2-oxoglutarate dehydrogenase E2 component (dihydrolipoamide succinyltransferase): DCC35_00100, DCC35_07985.
[Dihydrolipoyllysine-residue succinyltransferase] S-succinyldihydrolipoyllysine => Succinyl-CoA + Enzyme N6-(dihydrolipoyl)lysine. Succinyl-CoA + Enzyme N6-(dihydrolipoyl)lysine <=> CoA + [Dihydrolipoyllysine-residue succinyltransferase] S-succinyldihydrolipoyllysine (R02570, EC 2.3.1.61). Catalysed by 2-oxoglutarate dehydrogenase E2 component (dihydrolipoamide succinyltransferase): DCC35_00100, DCC35_07985.

## Modules complete in this genome
Glycine cleavage system (M00621)
Pyruvate oxidation, pyruvate => acetyl-CoA (M00307)
